Phytohormone action > jasmonic acid > biosynthesis > allene oxidase synthase (AOS)
Saccharum spontaneum, MapMan bin assignment (PLAZA 5.0)

Identifier: 11.7.1.3
Parent bin: Phytohormone action > jasmonic acid > biosynthesis

Genes assigned to this bin (6):
- Sspon.01G0036320-1B
- Sspon.01G0036320-2D
- Sspon.01G0049070-1B
- Sspon.01G0049070-1T
- Sspon.01G0049070-2C
- Sspon.01G0049070-3D
